Organism: Mus musculus (translated from human by orthology)

Regulation collected from pathway and interaction resources:
- Ptgs2 (Prostaglandin G/H synthase 2) activates [this gene product] [SIGNOR; PMID 22225874]
- Signalling regulators without a cited paper, each activates [this gene product]: Atf2, Mapk9, Nfkb1 [Cui2007, Wang]; Cd28, Cdh1, Csf1, Dhx9, Fos, Gata3, Ifna1, Ifna11, Ifna12, Ifna13, Ifna14, Ifna15, Ifna16, Ifna2, Ifna4, Ifna5, Ifna6, Ifna7, Ifna9, Ifnab, Ifng, Il13, Il2, Jun, Junb, Maf, Mog, Nfatc1, Notch1, Npy, Rbpj, Snai1, Snd1, Stat5a, Stat5b, Vcam1 [Wang]
- Signalling regulators without a cited paper, each inhibits [this gene product]: Bcl6, Icam1, Nfatc2, Nfatc3, Nr3c1, Ptpn1, Ptprc, Rnf128, Socs1, Socs5, Tgfb2 [Wang]
- Signalling regulators without a cited paper, each activates (majority of sources) or inhibits [this gene product]: Nfkbia [Cui2007, Wang]
- Nfatc2 (Nuclear factor of activated T-cells, cytoplasmic 2) induces transcription of [this gene product] [CytReg, ExTRI, IntAct, KEGG, NTNU.Curated, PAZAR, SIGNOR, TFactS, DoRothEA confidence A; PMID 10069428, 10772943, 10894164, 11687571, 11781715, 11956291, 12218118, 12355451, 12594266, 15048722, 15539155, 15684054, 17645498, 18217957, 18962896, 19915002, 21799768, 22226971, 23612709, 25037220, 7989759, 8284217, 8524816, 8668213, 9133600, 9310836, 9430230, 9845517, 9916709]
- Gata3 (Trans-acting T-cell-specific transcription factor GATA-3) induces transcription of [this gene product] [CytReg, ExTRI, KEGG, SIGNOR, TRRUST, DoRothEA confidence A; PMID 10894164, 11093124, 11336690, 11893731, 12876556, 15832295, 15941711, 16266280, 16498264, 17277157, 17658278, 18167455, 19881507, 20636338, 21131966, 21536806, 21989417, 22039304, 22226971, 23232398, 25037220, 25861992, 26840450, 9442389, 9780145, 9780146, 9846495]
- Maf (Transcription factor Maf) induces transcription of [this gene product] [CytReg, ExTRI, KEGG, Pavlidis2021, TRRUST, DoRothEA confidence A; PMID 11956291, 14688382, 15495158, 15728480, 15832295, 16498264, 17057718, 17507085, 18167455, 19348920, 19553542, 22798672, 24821970, 25037220, 26278622, 8674125, 9442389, 9686601, 9815263, 9889198]
- Nfatc1 induces transcription of [this gene product] [CytReg, ExTRI, KEGG, NTNU.Curated, SIGNOR; PMID 10623828, 11781715, 12355451, 12374808, 12594266, 15048722, 15539155, 19915002, 21398617, 21989417, 25037220, 8083467, 8336717, 8668213, 9133600, 9200436, 9310836]
- Tbx21 (T-box transcription factor TBX21) activates (majority of sources) or inhibits [this gene product] [CytReg, ExTRI, KEGG, NTNU.Curated, SIGNOR, TRRUST, DoRothEA confidence A; PMID 15684054, 16473879, 17195845, 17541280, 18504404, 18819071, 19348920, 20193034, 21983879, 22521571, 23232398, 23768572]
- Cebpb (CCAAT/enhancer-binding protein beta) induces transcription of [this gene product] [CytReg, ExTRI, RegNetwork, TRED, TRRUST, DoRothEA confidence A; PMID 11009091, 12516545, 15048722, 15922518, 16585579, 19915002, 23913966, 7594540, 8709636, 9442389]
- Rela (Transcription factor p65) induces transcription of [this gene product] [CytReg, ExTRI, GEREDB, KEGG, RegNetwork, TFactS, TRED, TRRUST, DoRothEA confidence A; PMID 12516545, 14688382, 15048722, 19915002, 20139176, 21989417, 25037220, 8083467, 8135784, 8524816]
- Jun (Transcription factor Jun) induces transcription of [this gene product] [CytReg, ExTRI, KEGG, TFactS; PMID 10772943, 12594266, 15546613, 21454593, 21989417, 8996240, 9133600, 9310836, 9889198]
- Irf4 (Interferon regulatory factor 4) induces transcription of [this gene product] [CytReg, ExTRI, GEREDB, IntAct, Pavlidis2021, SIGNOR; PMID 11956291, 12374808, 19592658, 21890374, 21957289, 26278622]
- Junb (Transcription factor JunB) induces transcription of [this gene product] [CytReg, ExTRI, SIGNOR, TRRUST, DoRothEA confidence D; PMID 18424718, 19881507, 21454593, 21799768, 25861992, 9889198]
- Nfkb1 (Nuclear factor NF-kappa-B p105 subunit) induces transcription of [this gene product] [CytReg, ExTRI, KEGG, RegNetwork, TFactS, TRED, TRRUST, DoRothEA confidence A; PMID 12516545, 14688382, 7807002, 8083467, 8135784, 8524816]
- Foxp3 (Forkhead box protein P3) induces transcription of [this gene product] [ExTRI, GEREDB, HTRIdb, NTNU.Curated; PMID 18374871, 18395799, 19775525, 20573297, 20554955]
- Bcl6 (B-cell lymphoma 6 protein homolog) induces transcription of [this gene product] [CytReg, ExTRI; PMID 10490661, 11374866, 12097386, 9110977]
- Pou2f1 activates (majority of sources) or inhibits [this gene product] [CytReg, ExTRI, GEREDB, NTNU.Curated, RegNetwork, SIGNOR, TRED, TRRUST, DoRothEA confidence A; PMID 11781715, 19804407, 26840450, 7989759]
- Stat5a (Signal transducer and activator of transcription 5A) induces transcription of [this gene product] [CytReg, ExTRI, KEGG; PMID 10421786, 17041005, 18820682, 23727894]
- Ezh2 (Histone-lysine N-methyltransferase EZH2) induces transcription of [this gene product] [CytReg; PMID 16009709, 21624129, 24108699]
- Fos (Protein c-Fos) induces transcription of [this gene product] [CytReg, KEGG; PMID 10772943, 7665092, 9133600]
- Irf1 (Interferon regulatory factor 1) induces transcription of [this gene product] [CytReg, ExTRI, TFe, DoRothEA confidence A; PMID 12479817, 19556165, 25280793]
- Spi1 (Transcription factor PU.1) induces transcription of [this gene product] [CytReg, ExTRI; PMID 11150515, 19592658, 21957289]
- Ar (Androgen receptor) induces transcription of [this gene product] [ExTRI, HTRIdb; PMID 23554843, 20610535]
- Cebpg (CCAAT/enhancer-binding protein gamma) induces transcription of [this gene product] [CytReg, ExTRI, RegNetwork, TRED, DoRothEA confidence D; PMID 11009091, 7665092]
- Egr1 (Early growth response protein 1) induces transcription of [this gene product] [CytReg, ExTRI, PAZAR, DoRothEA confidence D; PMID 19915002, 21841136]
- Gata1 (Erythroid transcription factor) induces transcription of [this gene product] [CytReg; PMID 15739164, 21454593]
- Gata2 (Endothelial transcription factor GATA-2) induces transcription of [this gene product] [CytReg; PMID 15739164, 21454593]
- Irf2 (Interferon regulatory factor 2) induces transcription of [this gene product] [CytReg, ExTRI, JASPAR, TRRUST, DoRothEA confidence C; PMID 12479817, 7930616]
- Nfam1 (NFAT activation molecule 1) regulates transcription of [this gene product] [PAZAR; PMID 10772943, 9310836]
- Rel induces transcription of [this gene product] [CytReg, ExTRI; PMID 15048722, 21890374]
- Runx1 induces transcription of [this gene product] [CytReg, GEREDB; PMID 17195845, 19689732]
- Runx3 represses transcription of [this gene product] [CytReg, ExTRI, GEREDB, NTNU.Curated; PMID 17195845, 19338776]
- Satb1 induces transcription of [this gene product] [CytReg, ExTRI, GEREDB, TRRUST, DoRothEA confidence D; PMID 17057718, 21799768]
- Stat5b (Signal transducer and activator of transcription 5B) induces transcription of [this gene product] [CytReg, ExTRI; PMID 10421786, 18820682]
- Yy1 (Transcriptional repressor protein YY1) induces transcription of [this gene product] [CytReg, ExTRI, NTNU.Curated, TRRUST, DoRothEA confidence D; PMID 11687571, 21989417]
- Ahr induces transcription of [this gene product] [CytReg; PMID 27888289]
- Batf (Basic leucine zipper transcriptional factor ATF-like) induces transcription of [this gene product] [Pavlidis2021; PMID 26278622]
- Bcl6b (B-cell CLL/lymphoma 6 member B protein) induces transcription of [this gene product] [CytReg; PMID 11374866]
- Cebpa (CCAAT/enhancer-binding protein alpha) induces transcription of [this gene product] [CytReg, ExTRI, NTNU.Curated, PAZAR, RegNetwork, TFactS, TRED, DoRothEA confidence A; PMID 21454593]
- Crebbp induces transcription of [this gene product] [TRRUST; PMID 10946277]
- Crem (cAMP-responsive element modulator) induces transcription of [this gene product] [CytReg; PMID 9545284]
- Ctcf (Transcriptional repressor CTCF) induces transcription of [this gene product] [CytReg, ExTRI, PAZAR, DoRothEA confidence D; PMID 19124743]
- Egr2 (E3 SUMO-protein ligase EGR2) induces transcription of [this gene product] [CytReg; PMID 19915002]
- Egr3 (Early growth response protein 3) induces transcription of [this gene product] [CytReg; PMID 19915002]
- Ets1 (Protein C-ets-1) induces transcription of [this gene product] [CytReg, PAZAR, DoRothEA confidence D; PMID 25861992]
- Ikzf1 induces transcription of [this gene product] [CytReg; PMID 19828627]
- Lbp (Lipopolysaccharide-binding protein) regulates transcription of [this gene product] [PAZAR; PMID 10973979]
- Lef1 (Lymphoid enhancer-binding factor 1) induces transcription of [this gene product] [CytReg, ExTRI, NTNU.Curated, Pavlidis2021, SIGNOR; PMID 18579517]
- Mafk (Transcription factor MafK) induces transcription of [this gene product] [CytReg; PMID 11737266]
- Myb induces transcription of [this gene product] [CytReg; PMID 22039304]
- Nfya (Nuclear transcription factor Y subunit alpha) induces transcription of [this gene product] [CytReg; PMID 7930616]
- Nfyb (Nuclear transcription factor Y subunit beta) represses transcription of [this gene product] [CytReg; PMID 7930616]
- Nr3c1 (Glucocorticoid receptor) induces transcription of [this gene product] [CytReg; PMID 10623828]
- Spic (Transcription factor Spi-C) induces transcription of [this gene product] [ExTRI, TRRUST, DoRothEA confidence D; PMID 16647686]
- Tp53 (Cellular tumor antigen p53) represses transcription of [this gene product] [ExTRI, GEREDB, NTNU.Curated, RegNetwork, TRED, DoRothEA confidence D; PMID 8877730]
- Binding partners, no direction known: Kitlg [KEGG]

Target: Il4
Identifier: P07750
Protein name: Interleukin-4